MapMan bin: External stimuli response > pathogen > defense mechanisms > systemic acquired resistance (SAR) > regulatory protein (NPR1)
Species: Musa acuminata
Database: MapMan bin assignment (PLAZA 5.0)
Identifier: 26.9.3.1.1
Parent bin: External stimuli response > pathogen > defense mechanisms > systemic acquired resistance (SAR)

Genes assigned to this bin (6):
Ma03_g27100, Ma06_g02690, Ma03_g16200, Ma07_g09020, Ma02_g18450, Ma08_g05340
